L-proline biosynthesis in Aerococcus viridans

Class: Amino-acid biosynthesis. Proteins placed by automatic annotation (unreviewed entries).

Sub-pathway: L-glutamate 5-semialdehyde from L-glutamate
Step 1 of 2: glutamate 5-kinase (EC 2.7.2.11). Genes: proB (CJ191_05300, A0A2N6UDT3)
  L-glutamate + ATP = L-glutamyl 5-phosphate + ADP [RHEA:14877]
Step 2 of 2: glutamate-5-semialdehyde dehydrogenase (EC 1.2.1.41). Genes: proA (CJ191_05305, A0A2N6UDU1)
  L-glutamate 5-semialdehyde + phosphate + NADP(+) = L-glutamyl 5-phosphate + NADPH + H(+) [RHEA:19541]

Sub-pathway: L-proline from L-glutamate 5-semialdehyde
Step 1 of 1: pyrroline-5-carboxylate reductase (EC 1.5.1.2). Genes: proC (CJ191_00035, A0A2N6UGB0)
  L-proline + NAD(+) = (S)-1-pyrroline-5-carboxylate + NADH + 2 H(+) [RHEA:14105]
  L-proline + NADP(+) = (S)-1-pyrroline-5-carboxylate + NADPH + 2 H(+) [RHEA:14109]
